GMP biosynthesis via salvage pathway in Enterovirga aerilata

Class: Purine metabolism. Proteins placed by automatic annotation (unreviewed entries).

Sub-pathway: GMP from guanine
Step 1 of 1: hypoxanthine phosphoribosyltransferase (EC 2.4.2.8); xanthine phosphoribosyltransferase (EC 2.4.2.22). Genes: gpt (HJG44_20925, A0A849IBP7)
  GMP + diphosphate = guanine + 5-phospho-alpha-D-ribose 1-diphosphate [RHEA:25424]
  IMP + diphosphate = hypoxanthine + 5-phospho-alpha-D-ribose 1-diphosphate [RHEA:17973]
  XMP + diphosphate = xanthine + 5-phospho-alpha-D-ribose 1-diphosphate [RHEA:10800]
